EMBL GEMs Clostridium lundense DSM 17049: Inorganic Ion Transport and Metabolism
Organism: Clostridium lundense DSM 17049
29 reactions and 13 genes.
The model file names no subsystems; reactions are grouped by the subsystem or pathway that their identifiers have in BiGG, VMH, KEGG or MetaCyc, so a group may be only a fragment of its pathway.

1. Calcium / sodium antiporter (1:1)
   Calcium [cytosol] + Sodium [periplasm] <=> Sodium [cytosol] + Calcium [periplasm]

2. Chloride transport out via proton antiport (2:1) (periplasm)
   H+ [cytosol] + 2 Chloride [periplasm] => 2 Chloride [cytosol] + H+ [periplasm]

3. Copper transport in via permease (no H+)
   Cu2+ [periplasm] => Cu2+ [cytosol]
   Genes: WP_034868204.1

4. Fe-enterobactin transport via ABC system (periplasm), EC 3.6.3.34
   ATP [cytosol] + H2O [cytosol] + Fe-enterobactin [periplasm] => ADP [cytosol] + Fe-enterobactin [cytosol] + H+ [cytosol] + Phosphate [cytosol]

5. Fe-enterobactin reduction (Fe(III)-unloading)
   2 Fe-enterobactin + Reduced FMN => 2 Enterochelin + 2 Fe2+ + FMN + 2 H+  (cytosol)

6. Iron (Fe+2) transport out via proton antiport (periplasm)
   Fe2+ [cytosol] + H+ [periplasm] => H+ [cytosol] + Fe2+ [periplasm]
   Genes: WP_027623823.1

7. Iron (II) transport via ABC system (periplasm)
   ATP [cytosol] + H2O [cytosol] + Fe2+ [periplasm] => ADP [cytosol] + Fe2+ [cytosol] + H+ [cytosol] + Phosphate [cytosol]
   Genes: WP_027626468.1

8. Iron (+2) transport in via permease (no H+)
   Fe2+ [periplasm] => Fe2+ [cytosol]
   Genes: WP_034868204.1

9. Enterochelin transport (secretion periplasm)
   Enterochelin [periplasm] + H+ [periplasm] => H+ [cytosol] + Enterochelin [extracellular space]

10. Potassium transport in via proton symport (periplasm)
   H+ [periplasm] + Potassium [periplasm] => H+ [cytosol] + Potassium [cytosol]
   Genes: WP_034867886.1

11. Magnesium (Mg+2) ABC transporter (ubtake, periplasm), EC 3.6.3.2
   ATP [cytosol] + H2O [cytosol] + Magnesium [periplasm] => ADP [cytosol] + H+ [cytosol] + Magnesium [cytosol] + Phosphate [cytosol]
   Genes: WP_027624331.1 or WP_027624362.1 or WP_027625477.1 or WP_084284546.1

12. Nitrious oxide transport (diffusion)
   Nitrous oxide [periplasm] <=> Nitrous oxide [cytosol]
   Genes: none (spontaneous)

13. Ammonia reversible transport (periplasm)
   Ammonium [periplasm] <=> Ammonium [cytosol]
   Genes: none (spontaneous)

14. Nitrite transport in via proton symport, reversible (periplasm)
   H+ [periplasm] + Nitrite [periplasm] <=> H+ [cytosol] + Nitrite [cytosol]
   Genes: WP_027624113.1

15. Salmochelin S4 Fe III transport via ABC system periplasm
   ATP [cytosol] + H2O [cytosol] + Salmochelin-S4-Fe-III [periplasm] => ADP [cytosol] + H+ [cytosol] + Phosphate [cytosol] + Salmochelin-S4-Fe-III [cytosol]

16. Salmochelin S4 Fe III reduction Fe III unloading
   Reduced FMN + 2 Salmochelin-S4-Fe-III => 2 Fe2+ + FMN + 2 H+ + 2 Salmochelin-S4  (cytosol)

17. Salmochelin S4 transport secretion periplasm
   H+ [periplasm] + Salmochelin-S4 [periplasm] => H+ [cytosol] + Salmochelin-S4 [extracellular space]

18. Sulfate transport in via proton symport (periplasm to cytoplasm)
   H+ [periplasm] + Sulfate [periplasm] => H+ [cytosol] + Sulfate [cytosol]

19. Cadmium (Cd+2) transport out via proton antiport (periplasm)
   Cadmium [cytosol] + H+ [periplasm] => H+ [cytosol] + Cadmium [periplasm]
   Genes: WP_027623823.1

20. Cadmium (+2) transport in via permease (no H+)
   Cadmium [periplasm] => Cadmium [cytosol]
   Genes: WP_034868204.1

21. Cobalt (Co+2) transport out via proton antiport (periplasm)
   Co2+ [cytosol] + H+ [periplasm] => H+ [cytosol] + Co2+ [periplasm]
   Genes: WP_027623823.1

22. Cobalt transport in via permease (no H+)
   Co2+ [periplasm] => Co2+ [cytosol]
   Genes: WP_034868204.1

23. Manganese (Mn+2) transport out via proton antiport (periplasm)
   Mn2+ [cytosol] + H+ [periplasm] => H+ [cytosol] + Mn2+ [periplasm]
   Genes: WP_027623823.1

24. Manganese transport in via permease (no H+)
   Mn2+ [periplasm] => Mn2+ [cytosol]
   Genes: WP_034868204.1

25. Nickle (Ni+2) transport out via proton antiport (periplasm)
   Nickel [cytosol] + H+ [periplasm] => H+ [cytosol] + Nickel [periplasm]
   Genes: WP_027623823.1

26. Nickel transport via ABC system (uptake, periplasm), EC 3.6.3.24
   ATP [cytosol] + H2O [cytosol] + Nickel [periplasm] => ADP [cytosol] + H+ [cytosol] + Nickel [cytosol] + Phosphate [cytosol]
   Genes: WP_084284546.1 or (WP_027626026.1 and WP_027626398.1 and WP_027626399.1)

27. Zinc (Zn+2) ABC transporter, efflux (periplasm), EC 3.6.3.5
   ATP [cytosol] + H2O [cytosol] + Zinc [cytosol] => ADP [cytosol] + H+ [cytosol] + Phosphate [cytosol] + Zinc [periplasm]
   Genes: WP_027625285.1

28. Zinc transport in via permease (no H+)
   Zinc [periplasm] => Zinc [cytosol]
   Genes: WP_034868204.1

29. Zinc (Zn+2) transport out via proton antiport (periplasm)
   Zinc [cytosol] + H+ [periplasm] => H+ [cytosol] + Zinc [periplasm]
   Genes: WP_027623823.1